RNA biosynthesis > DNA-dependent RNA polymerase complexes > RNA polymerase V complex > subunit NRPE2
Beta vulgaris subsp. vulgaris, MapMan bin assignment (MapMan store resource 534)

Identifier: 15.1.5.2
Parent bin: RNA biosynthesis > DNA-dependent RNA polymerase complexes > RNA polymerase V complex

Genes assigned to this bin (1):
- bv2_031510_yfym
